Organism: Ascaris lumbricoides. Proteins placed by automatic annotation (unreviewed entries).

Sub-pathway: L-alanine and anthranilate from L-kynurenine
Step 1 of 1: kynureninase (EC 3.7.1.3). Genes: A0A0M3HX67
  L-kynurenine + H2O = anthranilate + L-alanine + H(+) [RHEA:16813]
  3-hydroxy-L-kynurenine + H2O = 3-hydroxyanthranilate + L-alanine + H(+) [RHEA:25143]

Not placed at a step:
Other members. Genes: A0A0M3ICC5

Pathway: L-kynurenine degradation (amino-acid degradation) in Ascaris lumbricoides.
